Pyridoxine 5'-phosphate biosynthesis in Pseudoduganella namucuonensis

Class: Cofactor biosynthesis. Proteins placed by automatic annotation (unreviewed entries).

Sub-pathway: pyridoxine 5'-phosphate from D-erythrose 4-phosphate
Step 3 of 5: phosphoserine transaminase (EC 2.6.1.52). Genes: serC (SAMN05216552_100798, A0A1I7I506)
  O-phospho-L-serine + 2-oxoglutarate = 3-phosphooxypyruvate + L-glutamate [RHEA:14329]
  4-(phosphooxy)-L-threonine + 2-oxoglutarate = (R)-3-hydroxy-2-oxo-4-phosphooxybutanoate + L-glutamate [RHEA:16573]
Step 4 of 5: 4-hydroxythreonine-4-phosphate dehydrogenase (EC 1.1.1.262). Genes: pdxA (SAMN05216552_104743, A0A1I7M177)
  4-(phosphooxy)-L-threonine + NAD(+) = 3-amino-2-oxopropyl phosphate + CO2 + NADH [RHEA:32275]
Step 5 of 5: pyridoxine 5'-phosphate synthase (EC 2.6.99.2). Genes: pdxJ (SAMN05216552_1028117, A0A1I7LGD8)
  3-amino-2-oxopropyl phosphate + 1-deoxy-D-xylulose 5-phosphate = pyridoxine 5'-phosphate + phosphate + 2 H2O + H(+) [RHEA:15265]
